Glycosaminoglycan degradation - Alligator mississippiensis (American alligator)
KEGG pathway amj00531
Organism: Alligator mississippiensis (American alligator) (Eukaryotes > Animals > Reptiles > Crocodylia)
Projected from a reference pathway through KEGG orthologs, so not all of it need apply to this organism.
Class: Metabolism > Glycan biosynthesis and metabolism

Heparan sulfate degradation (module M00078, complete in this genome):
1) Heparan sulfate <=> (GlcA)2 (GlcN)1 (GlcNAc)1 (LIdoA)1 (S)4. Heparan sulfate + H2O <=> Heparan sulfate + G13034 (R07811, EC 3.2.1.166, 3.2.1.-). Catalysed by heparanase: HPSE (102571669); heparanase 2: HPSE2 (102560537).
2) (GlcA)2 (GlcN)1 (GlcNAc)1 (LIdoA)1 (S)4 => (GlcA)2 (GlcN)1 (GlcNAc)1 (LIdoA)1 (S)3. G13034 + H2O <=> G13035 + Sulfate (R07812, EC 3.1.6.13). Catalysed by iduronate 2-sulfatase: IDS (102571433).
3) (GlcA)2 (GlcN)1 (GlcNAc)1 (LIdoA)1 (S)3 => (GlcA)2 (GlcN)1 (GlcNAc)1 (S)3. G13035 + H2O <=> G13036 + L-Iduronic acid (R07813, EC 3.2.1.76). Catalysed by L-iduronidase: IDUA (102565029).
4) (GlcA)2 (GlcN)1 (GlcNAc)1 (S)3 => (GlcA)2 (GlcN)1 (GlcNAc)1 (S)2. G13036 + H2O <=> G13037 + Sulfate (R07814, EC 3.10.1.1). Catalysed by N-sulfoglucosamine sulfohydrolase: SGSH (102576386).
5) (GlcA)2 (GlcN)1 (GlcNAc)1 (S)2 => (GlcA)2 (GlcNAc)2 (S)2. Acetyl-CoA + G13037 <=> CoA + G13038 (R07815, EC 2.3.1.78). Catalysed by heparan-alpha-glucosaminide N-acetyltransferase: BMS1 (102558169), HGSNAT (102567230).
6) (GlcA)2 (GlcNAc)2 (S)2 => (GlcA)2 (GlcNAc)1 (S)2. G13038 + H2O <=> G13039 + N-Acetyl-D-glucosamine (R07816, EC 3.2.1.50). Catalysed by alpha-N-acetylglucosaminidase: NAGLU (102568142).
7) (GlcA)2 (GlcNAc)1 (S)2 => (GlcA)2 (GlcNAc)1 (S)1. Reaction R07817. No gene is listed for this step.
8) (GlcA)2 (GlcNAc)1 (S)1 => (GlcA)1 (GlcNAc)1 (S)1. G13040 + H2O <=> G09660 + D-Glucuronate (R07818, EC 3.2.1.31). Catalysed by beta-glucuronidase: GUSB (102576515).
9) (GlcA)1 (GlcNAc)1 (S)1 => (GlcA)1 (GlcNAc)1. G09660 + H2O <=> G02632 + Sulfate (R07819, EC 3.1.6.14). Catalysed by N-acetylglucosamine-6-sulfatase: GNS (102561583).

Keratan sulfate degradation (module M00079, complete in this genome):
1) Keratan sulfate => (Gal)2 (GlcNAc)2 (S)3. Reaction R07805. No gene is listed for this step.
2) (Gal)2 (GlcNAc)2 (S)3 => (Gal)2 (GlcNAc)2 (S)2. G01945 + H2O <=> G01977 + Sulfate (R07806, EC 3.1.6.4). Catalysed by N-acetylgalactosamine-6-sulfatase: GALNS (102560299).
3) (Gal)2 (GlcNAc)2 (S)2 => (Gal)1 (GlcNAc)2 (S)2. G01977 + H2O <=> G13073 + D-Galactose (R07807, EC 3.2.1.23). Catalysed by beta-galactosidase: GLB1 (102567630).
4) (Gal)1 (GlcNAc)2 (S)2 => (Gal)1 (GlcNAc)2 (S)1. G13073 + H2O <=> G13074 + Sulfate (R07808, EC 3.1.6.14). Catalysed by N-acetylglucosamine-6-sulfatase: GNS.
5) (Gal)1 (GlcNAc)2 (S)1 => (Gal)1 (GlcNAc)1 (S)1. G13074 + H2O <=> G01391 + N-Acetyl-D-glucosamine (R07809, EC 3.2.1.52). Catalysed by hexosaminidase: HEXA (102577099), HEXB (106737106).
- Alternative to steps 4-5: (Gal)1 (GlcNAc)2 (S)2 => (Gal)1 (GlcNAc)1 (S)1. G13073 + H2O <=> G01391 + N-Acetyl-D-glucosamine 6-sulfate (R07810, EC 3.2.1.52). Catalysed by hexosaminidase: HEXA, HEXB.

Dermatan sulfate degradation (module M00076, complete in this genome):
1) Dermatan sulfate => (GalNAc)2 (GlcA)1 (LIdoA)1 (S)3. Reaction R07820. No gene is listed for this step.
2) (GalNAc)2 (GlcA)1 (LIdoA)1 (S)3 => (GalNAc)2 (GlcA)1 (LIdoA)1 (S)2. G13041 + H2O <=> G13042 + Sulfate (R07821, EC 3.1.6.13). Catalysed by iduronate 2-sulfatase: IDS.
3) (GalNAc)2 (GlcA)1 (LIdoA)1 (S)2 => (GalNAc)2 (GlcA)1 (S)2. G13042 + H2O <=> G12336 + L-Iduronic acid (R07822, EC 3.2.1.76). Catalysed by L-iduronidase: IDUA.
4) (GalNAc)2 (GlcA)1 (S)2 => (GalNAc)2 (GlcA)1 (S)1. G12336 + H2O <=> G13043 + Sulfate (R07823, EC 3.1.6.12). Catalysed by arylsulfatase B: ARSB (106737251).
5) (GalNAc)2 (GlcA)1 (S)1 => DWA-2. G13043 + H2O <=> DWA-2 + N-Acetylgalactosamine (R07824, EC 3.2.1.35). Catalysed by hyaluronoglucosaminidase: HYAL3 (102557643), 102574610, HYAL1 (102574830), HYAL4 (102574839), HYAL2 (102575064), SPAM1 (109284220).

Further reactions:
- (GalNAc)2 (GlcA)1 (S)2 => DWA-2. G12336 + H2O <=> DWA-2 + N-Acetylgalactosamine 4-sulfate (R07825, EC 3.2.1.35). Catalysed by hyaluronoglucosaminidase: HYAL3, 102574610, HYAL1, HYAL4, HYAL2, SPAM1.
- Hyaluronic acid => (GlcA)2 (GlcNAc)2. Hyaluronic acid + H2O <=> Hyaluronic acid + G00526 (R10905, EC 3.2.1.35). Catalysed by hyaluronoglucosaminidase: HYAL3, 102574610, HYAL1, HYAL4, HYAL2, SPAM1.
- (GlcA)2 (GlcNAc)2 => (GlcA)1 (GlcNAc)2. G00526 + H2O <=> G00711 + D-Glucuronate (R10830, EC 3.2.1.31). Catalysed by beta-glucuronidase: GUSB.

Modules complete in this genome:
- Dermatan sulfate degradation (M00076)
- Chondroitin sulfate degradation (M00077)
- Heparan sulfate degradation (M00078)
- Keratan sulfate degradation (M00079)
